MapMan bin: Nucleotide metabolism > purines > GMP biosynthesis > AMP deaminase activities > N6-methylated-AMP deaminase (MAPDA/ADAL)
Species: Physcomitrium patens
Database: MapMan bin assignment (PLAZA 5.0)
Identifier: 6.1.2.1.2
Parent bin: Nucleotide metabolism > purines > GMP biosynthesis > AMP deaminase activities

Genes assigned to this bin (1):
- LOC112288227 (N6-mAMP deaminase)
